Protein lipoylation via endogenous pathway in Leptospira sarikeiensis

Class: Protein modification. Proteins placed by automatic annotation (unreviewed entries).

Sub-pathway: protein N(6)-(lipoyl)lysine from octanoyl-[acyl-carrier-protein]
Step 2 of 2: lipoyl synthase (EC 2.8.1.8). Genes: lipA (EHQ64_00725, A0A4R9KCZ8)
  [[Fe-S] cluster scaffold protein carrying a second [4Fe-4S](2+) cluster] + N(6)-octanoyl-L-lysyl-[protein] + 2 oxidized [2Fe-2S]-[ferredoxin] + 2 S-adenosyl-L-methionine + 4 H(+) = [[Fe-S] cluster scaffold protein] + N(6)-[(R)-dihydrolipoyl]-L-lysyl-[protein] + 4 Fe(3+) + 2 hydrogen sulfide + 2 5'-deoxyadenosine + 2 L-methionine + 2 reduced [2Fe-2S]-[ferredoxin] [RHEA:16585]

Not placed at a step:
Other members. Genes: lipB (EHQ64_09605, A0A4R9KA23)
